Solyc01g096050.2 targets
Solanum lycopersicum, PlantRegMap

Method: promoter motif matches that lie in conserved elements or pass the FunTFBS conservation filter

Targets with a functional binding site (FunTFBS) (16):
Solyc06g019110.1 Solyc02g089320.2 Solyc06g064570.2 Solyc05g014380.2 Solyc05g007960.2 Solyc11g010170.1 Solyc03g116390.2 Solyc03g116400.2 Solyc02g069190.2 Solyc07g005620.2 Solyc01g087890.2 Solyc06g036070.2 Solyc01g080360.2 ERF-A1 Solyc06g069600.1 Solyc02g083850.2

Targets with a motif in a conserved element (100):
CYP707A2, ERF-C9, GPAT, MKK4, NAC1, NCED2, Solyc00g110870.2, Solyc00g118690.1, Solyc01g007700.2, Solyc01g007720.2, Solyc01g017500.1, Solyc01g066640.2, Solyc01g073710.2, Solyc01g073950.2, Solyc01g091110.2, Solyc01g094580.2, Solyc01g096510.2, Solyc01g096570.2, Solyc01g098220.1, Solyc01g099690.2, Solyc01g111430.2, Solyc02g036330.2, Solyc02g068030.1, Solyc02g071990.2, Solyc02g079360.1,
Solyc02g080440.2, Solyc02g082440.1, Solyc02g084300.1, Solyc02g085020.2, Solyc02g088940.2, Solyc02g091820.1, Solyc03g007090.1, Solyc03g007180.1, Solyc03g043620.1, Solyc03g112670.2, Solyc03g115230.2, Solyc03g115450.1, Solyc03g117570.2, Solyc03g117580.2, Solyc03g118410.2, Solyc03g119520.2, Solyc03g120040.2, Solyc03g120810.2, Solyc04g009270.2, Solyc04g009280.1, Solyc04g040010.2, Solyc04g050750.1, Solyc04g051130.1, Solyc04g073940.2, Solyc04g073970.2,
Solyc04g077850.2, Solyc04g077920.2, Solyc05g005150.1, Solyc05g006690.2, Solyc05g009150.2, Solyc05g015390.2, Solyc06g034040.1, Solyc06g054110.1, Solyc06g064650.2, Solyc06g067910.2, Solyc06g069440.2, Solyc06g071650.1, Solyc06g072700.2, Solyc06g075410.2, Solyc07g018010.2, Solyc07g025400.2, Solyc07g053450.2, Solyc08g007820.1, Solyc08g029290.1, Solyc08g065940.2, Solyc08g066160.2, Solyc08g075310.2, Solyc09g007830.2, Solyc09g011430.1, Solyc09g042300.1,
Solyc09g056290.1, Solyc09g064270.2, Solyc09g089910.1, Solyc09g090170.1, Solyc09g091370.2, Solyc10g005140.1, Solyc10g009120.1, Solyc10g050960.1, Solyc10g083260.1, Solyc10g086650.1, Solyc11g005440.1, Solyc11g007130.1, Solyc11g011360.1, Solyc11g044630.1, Solyc11g044650.1, Solyc11g056250.1, Solyc11g062040.1, Solyc11g063520.1, Solyc11g063610.1, Solyc12g033070.1, Solyc12g056130.1, Solyc12g062250.1, Solyc12g088350.1, Solyc12g088680.1, Solyc12g088720.1
